One subsystem of ecHumanGEM_batch (ecModels, model), a genome-scale metabolic model of Homo sapiens: 484 reactions (part 2 of 2).

242. Metabolism (Formation/Degradation) of CysGluTrp
   2 H2O + Cystyl-Glutamyl-Tryptophan => cysteine + glutamate + tryptophan  (cytosol)

243. Metabolism (Formation/Degradation) of CysLeuThr (reversible)
   cysteine + leucine + threonine => 2 H2O + Cystyl-Leucyl-Threonine  (cytosol)

244. Metabolism (Formation/Degradation) of CysLeuThr
   2 H2O + Cystyl-Leucyl-Threonine => cysteine + leucine + threonine  (cytosol)

245. Metabolism (Formation/Degradation) of HisCysCys (reversible)
   2 cysteine + histidine => 2 H2O + Histidyl-Cystyl-Cysteine  (cytosol)

246. Metabolism (Formation/Degradation) of HisCysCys
   2 H2O + Histidyl-Cystyl-Cysteine => 2 cysteine + histidine  (cytosol)

247. Metabolism (Formation/Degradation) of LysCysHis (reversible)
   cysteine + histidine + lysine => 2 H2O + Lysyl-Cysteinyl-Histidine  (cytosol)

248. Metabolism (Formation/Degradation) of LysCysHis
   2 H2O + Lysyl-Cysteinyl-Histidine => cysteine + histidine + lysine  (cytosol)

249. Metabolism (Formation/Degradation) of ProCys (reversible)
   cysteine + proline => H2O + Prolyl-Cysteine  (cytosol)

250. Metabolism (Formation/Degradation) of ProCys
   H2O + Prolyl-Cysteine => cysteine + proline  (cytosol)

251. Metabolism (Formation/Degradation) of TyrCysGly (reversible)
   cysteine + glycine + tyrosine => 2 H2O + Tyrosyl-Cysteinyl-Glycine  (cytosol)

252. Metabolism (Formation/Degradation) of TyrCysGly
   2 H2O + Tyrosyl-Cysteinyl-Glycine => cysteine + glycine + tyrosine  (cytosol)

253. Metabolism (Formation/Degradation) of TyrCysThr (reversible)
   cysteine + threonine + tyrosine => 2 H2O + Tyrosyl-Cysteinyl-Threonine  (cytosol)

254. Metabolism (Formation/Degradation) of TyrCysThr
   2 H2O + Tyrosyl-Cysteinyl-Threonine => cysteine + threonine + tyrosine  (cytosol)

255. Metabolism (Formation/Degradation) of GluThr (reversible)
   glutamate + threonine => H2O + Glutamyl-Threonine  (cytosol)

256. Metabolism (Formation/Degradation) of GluThr
   H2O + Glutamyl-Threonine => glutamate + threonine  (cytosol)

257. Metabolism (Formation/Degradation) of GlnProGlu (reversible)
   glutamate + glutamine + proline => 2 H2O + Glutaminyl-Prolyl-Glutamate  (cytosol)

258. Metabolism (Formation/Degradation) of GlnProGlu
   2 H2O + Glutaminyl-Prolyl-Glutamate => glutamate + glutamine + proline  (cytosol)

259. Metabolism (Formation/Degradation) of GlnTrpGlu (reversible)
   glutamate + glutamine + tryptophan => 2 H2O + Glutaminyl-Tryptophanyl-Glutamate  (cytosol)

260. Metabolism (Formation/Degradation) of GlnTrpGlu
   2 H2O + Glutaminyl-Tryptophanyl-Glutamate => glutamate + glutamine + tryptophan  (cytosol)

261. Metabolism (Formation/Degradation) of GluGlu (reversible)
   2 glutamate => H2O + Glutamyl-Glutamate  (cytosol)

262. Metabolism (Formation/Degradation) of GluGlu
   H2O + Glutamyl-Glutamate => 2 glutamate  (cytosol)

263. Metabolism (Formation/Degradation) of GluIleLys (reversible)
   glutamate + isoleucine + lysine => 2 H2O + Glutamyl-Isoleucyl-Lysine  (cytosol)

264. Metabolism (Formation/Degradation) of GluIleLys
   2 H2O + Glutamyl-Isoleucyl-Lysine => glutamate + isoleucine + lysine  (cytosol)

265. Metabolism (Formation/Degradation) of GluLeu (reversible)
   glutamate + leucine => H2O + Glutamyl-Leucine  (cytosol)

266. Metabolism (Formation/Degradation) of GluLeu
   H2O + Glutamyl-Leucine => glutamate + leucine  (cytosol)

267. Metabolism (Formation/Degradation) of GluMet (reversible)
   glutamate + methionine => H2O + Glutamyl-Methionine  (cytosol)

268. Metabolism (Formation/Degradation) of GluMet
   H2O + Glutamyl-Methionine => glutamate + methionine  (cytosol)

269. Metabolism (Formation/Degradation) of GluMetHis (reversible)
   glutamate + histidine + methionine => 2 H2O + Glutamyl-Methioninyl-Histidine  (cytosol)

270. Metabolism (Formation/Degradation) of GluMetHis
   2 H2O + Glutamyl-Methioninyl-Histidine => glutamate + histidine + methionine  (cytosol)

271. Metabolism (Formation/Degradation) of GluThrLys (reversible)
   glutamate + lysine + threonine => 2 H2O + Glutamyl-Threonyl-Lysine  (cytosol)

272. Metabolism (Formation/Degradation) of GluThrLys
   2 H2O + Glutamyl-Threonyl-Lysine => glutamate + lysine + threonine  (cytosol)

273. Metabolism (Formation/Degradation) of HisGlu (reversible)
   glutamate + histidine => H2O + Histidyl-Glutamate  (cytosol)

274. Metabolism (Formation/Degradation) of HisGlu
   H2O + Histidyl-Glutamate => glutamate + histidine  (cytosol)

275. Metabolism (Formation/Degradation) of HisGluGln (reversible)
   glutamate + glutamine + histidine => 2 H2O + Histidyl-Glutamyl-Glutamine  (cytosol)

276. Metabolism (Formation/Degradation) of HisGluGln
   2 H2O + Histidyl-Glutamyl-Glutamine => glutamate + glutamine + histidine  (cytosol)

277. Metabolism (Formation/Degradation) of HisLysGlu (reversible)
   glutamate + histidine + lysine => 2 H2O + Histidyl-Lysyl-Glutamate  (cytosol)

278. Metabolism (Formation/Degradation) of HisLysGlu
   2 H2O + Histidyl-Lysyl-Glutamate => glutamate + histidine + lysine  (cytosol)

279. Metabolism (Formation/Degradation) of IleGlnGlu (reversible)
   glutamate + glutamine + isoleucine => 2 H2O + Isolecyl-Glutaminyl-Glutamate  (cytosol)

280. Metabolism (Formation/Degradation) of IleGlnGlu
   2 H2O + Isolecyl-Glutaminyl-Glutamate => glutamate + glutamine + isoleucine  (cytosol)

281. Metabolism (Formation/Degradation) of LysGluGlu (reversible)
   2 glutamate + lysine => 2 H2O + Lysyl-Glutamyl-Glutamate  (cytosol)

282. Metabolism (Formation/Degradation) of LysGluGlu
   2 H2O + Lysyl-Glutamyl-Glutamate => 2 glutamate + lysine  (cytosol)

283. Metabolism (Formation/Degradation) of ProGluLys (reversible)
   glutamate + lysine + proline => 2 H2O + Prolyl-Glutamatsyl-Lysine  (cytosol)

284. Metabolism (Formation/Degradation) of ProGluLys
   2 H2O + Prolyl-Glutamatsyl-Lysine => glutamate + lysine + proline  (cytosol)

285. Metabolism (Formation/Degradation) of SerGlyGlu (reversible)
   glutamate + glycine + serine => 2 H2O + Seryl-Glycyl-Glutamate  (cytosol)

286. Metabolism (Formation/Degradation) of SerGlyGlu
   2 H2O + Seryl-Glycyl-Glutamate => glutamate + glycine + serine  (cytosol)

287. Metabolism (Formation/Degradation) of ThrGlnGlu (reversible)
   glutamate + glutamine + threonine => 2 H2O + Threonyl-Glutaminyl-Glutamate  (cytosol)

288. Metabolism (Formation/Degradation) of ThrGlnGlu
   2 H2O + Threonyl-Glutaminyl-Glutamate => glutamate + glutamine + threonine  (cytosol)

289. Metabolism (Formation/Degradation) of TrpGluGly (reversible)
   glutamate + glycine + tryptophan => 2 H2O + Tryptophanyl-Glutamyl-Glycine  (cytosol)

290. Metabolism (Formation/Degradation) of TrpGluGly
   2 H2O + Tryptophanyl-Glutamyl-Glycine => glutamate + glycine + tryptophan  (cytosol)

291. Metabolism (Formation/Degradation) of TrpGluLeu (reversible)
   glutamate + leucine + tryptophan => 2 H2O + Tryptophanyl-Glutamyl-Leucine  (cytosol)

292. Metabolism (Formation/Degradation) of TrpGluLeu
   2 H2O + Tryptophanyl-Glutamyl-Leucine => glutamate + leucine + tryptophan  (cytosol)

293. Metabolism (Formation/Degradation) of TrpGluPro (reversible)
   glutamate + proline + tryptophan => 2 H2O + Tryptophanyl-Glutamyl-Proline  (cytosol)

294. Metabolism (Formation/Degradation) of TrpGluPro
   2 H2O + Tryptophanyl-Glutamyl-Proline => glutamate + proline + tryptophan  (cytosol)

295. Metabolism (Formation/Degradation) of TrpGlutyr (reversible)
   glutamate + tryptophan + tyrosine => 2 H2O + Tryptophanyl-Glutamyl-Tyrosine  (cytosol)

296. Metabolism (Formation/Degradation) of TrpGlutyr
   2 H2O + Tryptophanyl-Glutamyl-Tyrosine => glutamate + tryptophan + tyrosine  (cytosol)

297. Metabolism (Formation/Degradation) of TrpThrGlu (reversible)
   glutamate + threonine + tryptophan => 2 H2O + Tryptophanyl-Threonyl-Glutamate  (cytosol)

298. Metabolism (Formation/Degradation) of TrpThrGlu
   2 H2O + Tryptophanyl-Threonyl-Glutamate => glutamate + threonine + tryptophan  (cytosol)

299. Metabolism (Formation/Degradation) of TyrGlu (reversible)
   glutamate + tyrosine => H2O + Tyrosyl-Glutamate  (cytosol)

300. Metabolism (Formation/Degradation) of TyrGlu
   H2O + Tyrosyl-Glutamate => glutamate + tyrosine  (cytosol)

301. Metabolism (Formation/Degradation) of GlntyrLeu (reversible)
   glutamine + leucine + tyrosine => 2 H2O + Glutaminyl-Tyrosyl-Leucine  (cytosol)

302. Metabolism (Formation/Degradation) of GlntyrLeu
   2 H2O + Glutaminyl-Tyrosyl-Leucine => glutamine + leucine + tyrosine  (cytosol)

303. Metabolism (Formation/Degradation) of GlnHisHis (reversible)
   glutamine + 2 histidine => 2 H2O + Glutaminyl-Histidyl-Histidine  (cytosol)

304. Metabolism (Formation/Degradation) of GlnHisHis
   2 H2O + Glutaminyl-Histidyl-Histidine => glutamine + 2 histidine  (cytosol)

305. Metabolism (Formation/Degradation) of GlnHisLys (reversible)
   glutamine + histidine + lysine => 2 H2O + Glutaminyl-Histidyl-Lysine  (cytosol)

306. Metabolism (Formation/Degradation) of GlnHisLys
   2 H2O + Glutaminyl-Histidyl-Lysine => glutamine + histidine + lysine  (cytosol)

307. Metabolism (Formation/Degradation) of GlnLysLys (reversible)
   glutamine + 2 lysine => 2 H2O + Glutaminyl-Lysyl-Lysine  (cytosol)

308. Metabolism (Formation/Degradation) of GlnLysLys
   2 H2O + Glutaminyl-Lysyl-Lysine => glutamine + 2 lysine  (cytosol)

309. Metabolism (Formation/Degradation) of GlnLysTrp (reversible)
   glutamine + lysine + tryptophan => 2 H2O + Glutaminyl-Lysyl-Tryptophan  (cytosol)

310. Metabolism (Formation/Degradation) of GlnLysTrp
   2 H2O + Glutaminyl-Lysyl-Tryptophan => glutamine + lysine + tryptophan  (cytosol)

311. Metabolism (Formation/Degradation) of HisMetGln (reversible)
   glutamine + histidine + methionine => 2 H2O + Histidyl-Methionyl-Glutamine  (cytosol)

312. Metabolism (Formation/Degradation) of HisMetGln
   2 H2O + Histidyl-Methionyl-Glutamine => glutamine + histidine + methionine  (cytosol)

313. Metabolism (Formation/Degradation) of LysGlnPhe (reversible)
   glutamine + lysine + phenylalanine => 2 H2O + Lysyl-Glutaminyl-Phenylalanine  (cytosol)

314. Metabolism (Formation/Degradation) of LysGlnPhe
   2 H2O + Lysyl-Glutaminyl-Phenylalanine => glutamine + lysine + phenylalanine  (cytosol)

315. Metabolism (Formation/Degradation) of MetGlntyr (reversible)
   glutamine + methionine + tyrosine => 2 H2O + Methionyl-Glutaminyl-Tyrosine  (cytosol)

316. Metabolism (Formation/Degradation) of MetGlntyr
   2 H2O + Methionyl-Glutaminyl-Tyrosine => glutamine + methionine + tyrosine  (cytosol)

317. Metabolism (Formation/Degradation) of PheGlnPhe (reversible)
   glutamine + 2 phenylalanine => 2 H2O + Phenylalanyl-Glutaminyl-Phenylalanine  (cytosol)

318. Metabolism (Formation/Degradation) of PheGlnPhe
   2 H2O + Phenylalanyl-Glutaminyl-Phenylalanine => glutamine + 2 phenylalanine  (cytosol)

319. Metabolism (Formation/Degradation) of PhetyrGln (reversible)
   glutamine + phenylalanine + tyrosine => 2 H2O + Phenylalanyl-Tyrosinyl-Glutamine  (cytosol)

320. Metabolism (Formation/Degradation) of PhetyrGln
   2 H2O + Phenylalanyl-Tyrosinyl-Glutamine => glutamine + phenylalanine + tyrosine  (cytosol)

321. Metabolism (Formation/Degradation) of ProGlnPro (reversible)
   glutamine + 2 proline => 2 H2O + Prolyl-Glutaminyl-Proline  (cytosol)

322. Metabolism (Formation/Degradation) of ProGlnPro
   2 H2O + Prolyl-Glutaminyl-Proline => glutamine + 2 proline  (cytosol)

323. Metabolism (Formation/Degradation) of ProValGln (reversible)
   glutamine + proline + valine => 2 H2O + Prolyl-Valyl-Glutamine  (cytosol)

324. Metabolism (Formation/Degradation) of ProValGln
   2 H2O + Prolyl-Valyl-Glutamine => glutamine + proline + valine  (cytosol)

325. Metabolism (Formation/Degradation) of ThrGlntyr (reversible)
   glutamine + threonine + tyrosine => 2 H2O + Threonyl-Glutaminyl-Tyrosine  (cytosol)

326. Metabolism (Formation/Degradation) of ThrGlntyr
   2 H2O + Threonyl-Glutaminyl-Tyrosine => glutamine + threonine + tyrosine  (cytosol)

327. Metabolism (Formation/Degradation) of TrpGlnGln (reversible)
   2 glutamine + tryptophan => 2 H2O + Tryptophanyl-Glutaminyl-Glutamine  (cytosol)

328. Metabolism (Formation/Degradation) of TrpGlnGln
   2 H2O + Tryptophanyl-Glutaminyl-Glutamine => 2 glutamine + tryptophan  (cytosol)

329. Metabolism (Formation/Degradation) of TrptyrGln (reversible)
   glutamine + tryptophan + tyrosine => 2 H2O + Tryptophanyl-Tyrosyl-Glutamine  (cytosol)

330. Metabolism (Formation/Degradation) of TrptyrGln
   2 H2O + Tryptophanyl-Tyrosyl-Glutamine => glutamine + tryptophan + tyrosine  (cytosol)

331. Metabolism (Formation/Degradation) of TrpGlyLeu
   tryptophan + Glycylleucine => H2O + Tryptophanyl-Glycyl-Leucine  (cytosol)

332. Metabolism (Formation/Degradation) of TrpGlyLeu (reversible)
   H2O + Tryptophanyl-Glycyl-Leucine => tryptophan + Glycylleucine  (cytosol)

333. Metabolism (Formation/Degradation) of TrpGlyPhe
   tryptophan + Glycyl-Phenylalanine => H2O + Tryptophanyl-Glycyl-Phenylalanine  (cytosol)

334. Metabolism (Formation/Degradation) of TrpGlyPhe (reversible)
   H2O + Tryptophanyl-Glycyl-Phenylalanine => tryptophan + Glycyl-Phenylalanine  (cytosol)

335. Metabolism (Formation/Degradation) of TrpProGly
   tryptophan + L-Prolinylglycine => H+ + H2O + Tryptophanyl-Prolyl-Glycine  (cytosol)

336. Metabolism (Formation/Degradation) of TrpProGly (reversible)
   H+ + H2O + Tryptophanyl-Prolyl-Glycine => tryptophan + L-Prolinylglycine  (cytosol)

337. Metabolism (Formation/Degradation) of HisTrpHis (reversible)
   2 histidine + tryptophan => 2 H2O + Histidyl-Tryptophanyl-Histidine  (cytosol)

338. Metabolism (Formation/Degradation) of HisTrpHis
   2 H2O + Histidyl-Tryptophanyl-Histidine => 2 histidine + tryptophan  (cytosol)

339. Metabolism (Formation/Degradation) of GlyValHis (reversible)
   glycine + histidine + valine => 2 H2O + Glycyl-Valyl-Histidine  (cytosol)

340. Metabolism (Formation/Degradation) of GlyValHis
   2 H2O + Glycyl-Valyl-Histidine => glycine + histidine + valine  (cytosol)

341. Metabolism (Formation/Degradation) of GlyLysPhe (reversible)
   glycine + lysine + phenylalanine => 2 H2O + Glycyl-Lysyl-Phenylalanine  (cytosol)

342. Metabolism (Formation/Degradation) of GlyLysPhe
   2 H2O + Glycyl-Lysyl-Phenylalanine => glycine + lysine + phenylalanine  (cytosol)

343. Metabolism (Formation/Degradation) of GlytyrLys (reversible)
   glycine + lysine + tyrosine => 2 H2O + Glycyl-Tyrosyl-Lysine  (cytosol)

344. Metabolism (Formation/Degradation) of GlytyrLys
   2 H2O + Glycyl-Tyrosyl-Lysine => glycine + lysine + tyrosine  (cytosol)

345. Metabolism (Formation/Degradation) of HisGlyLys (reversible)
   glycine + histidine + lysine => 2 H2O + Histidyl-Lysyl-Lysine  (cytosol)

346. Metabolism (Formation/Degradation) of HisGlyLys
   2 H2O + Histidyl-Lysyl-Lysine => glycine + histidine + lysine  (cytosol)

347. Metabolism (Formation/Degradation) of TrpGlyVal (reversible)
   glycine + tryptophan + valine => 2 H2O + Tryptophanyl-Glycyl-Valine  (cytosol)

348. Metabolism (Formation/Degradation) of TrpGlyVal
   2 H2O + Tryptophanyl-Glycyl-Valine => glycine + tryptophan + valine  (cytosol)

349. Metabolism (Formation/Degradation) of IleTrptyr (reversible)
   isoleucine + tryptophan + tyrosine => 2 H2O + Isolecyl-Tryptophanyl-Tyrosine  (cytosol)

350. Metabolism (Formation/Degradation) of IleTrptyr
   2 H2O + Isolecyl-Tryptophanyl-Tyrosine => isoleucine + tryptophan + tyrosine  (cytosol)

351. Metabolism (Formation/Degradation) of HisLysIle (reversible)
   histidine + isoleucine + lysine => 2 H2O + Histidyl-Lysyl-Isoleucine  (cytosol)

352. Metabolism (Formation/Degradation) of HisLysIle
   2 H2O + Histidyl-Lysyl-Isoleucine => histidine + isoleucine + lysine  (cytosol)

353. Metabolism (Formation/Degradation) of HisHisLys (reversible)
   2 histidine + lysine => 2 H2O + Histidyl-Histidyl-Lysine  (cytosol)

354. Metabolism (Formation/Degradation) of HisHisLys
   2 H2O + Histidyl-Histidyl-Lysine => 2 histidine + lysine  (cytosol)

355. Metabolism (Formation/Degradation) of HisLysThr (reversible)
   histidine + lysine + threonine => 2 H2O + Histidyl-Lysyl-Threonine  (cytosol)

356. Metabolism (Formation/Degradation) of HisLysThr
   2 H2O + Histidyl-Lysyl-Threonine => histidine + lysine + threonine  (cytosol)

357. Metabolism (Formation/Degradation) of HisLysVal (reversible)
   histidine + lysine + valine => 2 H2O + Histidyl-Lysyl-Valine  (cytosol)

358. Metabolism (Formation/Degradation) of HisLysVal
   2 H2O + Histidyl-Lysyl-Valine => histidine + lysine + valine  (cytosol)

359. Metabolism (Formation/Degradation) of HisMet (reversible)
   histidine + methionine => H2O + Histidyl-Methionine  (cytosol)

360. Metabolism (Formation/Degradation) of HisMet
   H2O + Histidyl-Methionine => histidine + methionine  (cytosol)

361. Metabolism (Formation/Degradation) of HisProLys (reversible)
   histidine + lysine + proline => 2 H2O + Histidyl-Prolyl-Lysine  (cytosol)

362. Metabolism (Formation/Degradation) of HisProLys
   2 H2O + Histidyl-Prolyl-Lysine => histidine + lysine + proline  (cytosol)

363. Metabolism (Formation/Degradation) of MetHisLys (reversible)
   histidine + lysine + methionine => 2 H2O + Methionyl-Histidyl-Lysine  (cytosol)

364. Metabolism (Formation/Degradation) of MetHisLys
   2 H2O + Methionyl-Histidyl-Lysine => histidine + lysine + methionine  (cytosol)

365. Metabolism (Formation/Degradation) of PheLeuHis (reversible)
   histidine + leucine + phenylalanine => 2 H2O + Phenylalanyl-Leucyl-Histidine  (cytosol)

366. Metabolism (Formation/Degradation) of PheLeuHis
   2 H2O + Phenylalanyl-Leucyl-Histidine => histidine + leucine + phenylalanine  (cytosol)

367. Metabolism (Formation/Degradation) of ProHis (reversible)
   histidine + proline => H2O + Prolyl-Histidine  (cytosol)

368. Metabolism (Formation/Degradation) of ProHis
   H2O + Prolyl-Histidine => histidine + proline  (cytosol)

369. Metabolism (Formation/Degradation) of ProHistyr (reversible)
   H+ + histidine + proline + tyrosine => 2 H2O + Prolyl-Histidyl-Tyrosine  (cytosol)

370. Metabolism (Formation/Degradation) of ProHistyr
   2 H2O + Prolyl-Histidyl-Tyrosine => H+ + histidine + proline + tyrosine  (cytosol)

371. Metabolism (Formation/Degradation) of SerLysHis (reversible)
   histidine + lysine + serine => 2 H2O + Seryl-Lysyl-Histidine  (cytosol)

372. Metabolism (Formation/Degradation) of SerLysHis
   2 H2O + Seryl-Lysyl-Histidine => histidine + lysine + serine  (cytosol)

373. Metabolism (Formation/Degradation) of SerTrpHis (reversible)
   histidine + serine + tryptophan => 2 H2O + Seryl-Tryptophanyl-Histidine  (cytosol)

374. Metabolism (Formation/Degradation) of SerTrpHis
   2 H2O + Seryl-Tryptophanyl-Histidine => histidine + serine + tryptophan  (cytosol)

375. Metabolism (Formation/Degradation) of ThrHisHis (reversible)
   2 histidine + threonine => 2 H2O + Threonyl-Histidinyl-Histidine  (cytosol)

376. Metabolism (Formation/Degradation) of ThrHisHis
   2 H2O + Threonyl-Histidinyl-Histidine => 2 histidine + threonine  (cytosol)

377. Metabolism (Formation/Degradation) of TrpHisMet (reversible)
   histidine + methionine + tryptophan => 2 H2O + Tryptophanyl-Histidyl-Methionine  (cytosol)

378. Metabolism (Formation/Degradation) of TrpHisMet
   2 H2O + Tryptophanyl-Histidyl-Methionine => histidine + methionine + tryptophan  (cytosol)

379. Metabolism (Formation/Degradation) of MetMetIle (reversible)
   isoleucine + 2 methionine => 2 H2O + Methionyl-Methionyl-Isoleucine  (cytosol)

380. Metabolism (Formation/Degradation) of MetMetIle
   2 H2O + Methionyl-Methionyl-Isoleucine => isoleucine + 2 methionine  (cytosol)

381. Metabolism (Formation/Degradation) of IleProLys (reversible)
   isoleucine + lysine + proline => 2 H2O + Isolecyl-Prolyl-Lysine  (cytosol)

382. Metabolism (Formation/Degradation) of IleProLys
   2 H2O + Isolecyl-Prolyl-Lysine => isoleucine + lysine + proline  (cytosol)

383. Metabolism (Formation/Degradation) of LysPheIle (reversible)
   isoleucine + lysine + phenylalanine => 2 H2O + Lysyl-Phenylalanyl-Isoleucine  (cytosol)

384. Metabolism (Formation/Degradation) of LysPheIle
   2 H2O + Lysyl-Phenylalanyl-Isoleucine => isoleucine + lysine + phenylalanine  (cytosol)

385. Metabolism (Formation/Degradation) of LystyrIle (reversible)
   isoleucine + lysine + tyrosine => 2 H2O + Lysyl-Tyrosyl-Isoleucine  (cytosol)

386. Metabolism (Formation/Degradation) of LystyrIle
   2 H2O + Lysyl-Tyrosyl-Isoleucine => isoleucine + lysine + tyrosine  (cytosol)

387. Metabolism (Formation/Degradation) of TrpIleLys (reversible)
   isoleucine + lysine + tryptophan => 2 H2O + Tryptophanyl-Isoleucyl-Lysine  (cytosol)

388. Metabolism (Formation/Degradation) of TrpIleLys
   2 H2O + Tryptophanyl-Isoleucyl-Lysine => isoleucine + lysine + tryptophan  (cytosol)

389. Metabolism (Formation/Degradation) of TrpIleTrp (reversible)
   isoleucine + 2 tryptophan => 2 H2O + Tryptophanyl-Isoleucyl-Tryptophan  (cytosol)

390. Metabolism (Formation/Degradation) of TrpIleTrp
   2 H2O + Tryptophanyl-Isoleucyl-Tryptophan => isoleucine + 2 tryptophan  (cytosol)

391. Metabolism (Formation/Degradation) of TrpThrIle (reversible)
   isoleucine + threonine + tryptophan => 2 H2O + Tryptophanyl-Threonyl-Isoleucine  (cytosol)

392. Metabolism (Formation/Degradation) of TrpThrIle
   2 H2O + Tryptophanyl-Threonyl-Isoleucine => isoleucine + threonine + tryptophan  (cytosol)

393. Metabolism (Formation/Degradation) of PhePheThr (reversible)
   2 phenylalanine + threonine => 2 H2O + Phenylalanyl-Phenylalaninyl-Threonine  (cytosol)

394. Metabolism (Formation/Degradation) of PhePheThr
   2 H2O + Phenylalanyl-Phenylalaninyl-Threonine => 2 phenylalanine + threonine  (cytosol)

395. Metabolism (Formation/Degradation) of LysValPhe (reversible)
   lysine + phenylalanine + valine => 2 H2O + Lysyl-Valyl-Phenylalanine  (cytosol)

396. Metabolism (Formation/Degradation) of LysValPhe
   2 H2O + Lysyl-Valyl-Phenylalanine => lysine + phenylalanine + valine  (cytosol)

397. Metabolism (Formation/Degradation) of LysLysLys (reversible)
   3 lysine => 2 H2O + Lysyl-Lysyl-Lysine  (cytosol)

398. Metabolism (Formation/Degradation) of LysLysLys
   2 H2O + Lysyl-Lysyl-Lysine => 3 lysine  (cytosol)

399. Metabolism (Formation/Degradation) of LysValTrp (reversible)
   lysine + tryptophan + valine => 2 H2O + Lysyl-Valyl-Tryptophan  (cytosol)

400. Metabolism (Formation/Degradation) of LysValTrp
   2 H2O + Lysyl-Valyl-Tryptophan => lysine + tryptophan + valine  (cytosol)

401. Metabolism (Formation/Degradation) of PheLysPro (reversible)
   lysine + phenylalanine + proline => 2 H2O + Phenylalanyl-Lysyl-Proline  (cytosol)

402. Metabolism (Formation/Degradation) of PheLysPro
   2 H2O + Phenylalanyl-Lysyl-Proline => lysine + phenylalanine + proline  (cytosol)

403. Metabolism (Formation/Degradation) of PheThrLys (reversible)
   lysine + phenylalanine + threonine => 2 H2O + Phenylalanyl-Threonyl-Lysine  (cytosol)

404. Metabolism (Formation/Degradation) of PheThrLys
   2 H2O + Phenylalanyl-Threonyl-Lysine => lysine + phenylalanine + threonine  (cytosol)

405. Metabolism (Formation/Degradation) of PhetyrLys (reversible)
   lysine + phenylalanine + tyrosine => 2 H2O + Phenylalanyl-Tyrosinyl-Lysine  (cytosol)

406. Metabolism (Formation/Degradation) of PhetyrLys
   2 H2O + Phenylalanyl-Tyrosinyl-Lysine => lysine + phenylalanine + tyrosine  (cytosol)

407. Metabolism (Formation/Degradation) of ProLysPro (reversible)
   lysine + 2 proline => 2 H2O + Prolyl-Lysyl-Proline  (cytosol)

408. Metabolism (Formation/Degradation) of ProLysPro
   2 H2O + Prolyl-Lysyl-Proline => lysine + 2 proline  (cytosol)

409. Metabolism (Formation/Degradation) of ProTrpLys (reversible)
   lysine + proline + tryptophan => 2 H2O + Prolyl-Tryptophanyl-Lysine  (cytosol)

410. Metabolism (Formation/Degradation) of ProTrpLys
   2 H2O + Prolyl-Tryptophanyl-Lysine => lysine + proline + tryptophan  (cytosol)

411. Metabolism (Formation/Degradation) of SerPheLys (reversible)
   lysine + phenylalanine + serine => 2 H2O + Seryl-Phenylalanyl-Lysine  (cytosol)

412. Metabolism (Formation/Degradation) of SerPheLys
   2 H2O + Seryl-Phenylalanyl-Lysine => lysine + phenylalanine + serine  (cytosol)

413. Metabolism (Formation/Degradation) of TrpLys (reversible)
   lysine + tryptophan => H2O + Tryptophanyl-Lysine  (cytosol)

414. Metabolism (Formation/Degradation) of TrpLys
   H2O + Tryptophanyl-Lysine => lysine + tryptophan  (cytosol)

415. Metabolism (Formation/Degradation) of ValLystyr (reversible)
   lysine + tyrosine + valine => 2 H2O + Valyl-Lysyl-Tyrosine  (cytosol)

416. Metabolism (Formation/Degradation) of ValLystyr
   2 H2O + Valyl-Lysyl-Tyrosine => lysine + tyrosine + valine  (cytosol)

417. Metabolism (Formation/Degradation) of Leutyrtyr (reversible)
   leucine + 2 tyrosine => 2 H2O + Leucyl-Tyrosyl-Tyrosine  (cytosol)

418. Metabolism (Formation/Degradation) of Leutyrtyr
   2 H2O + Leucyl-Tyrosyl-Tyrosine => leucine + 2 tyrosine  (cytosol)

419. Metabolism (Formation/Degradation) of LeuLeuTrp (reversible)
   2 leucine + tryptophan => 2 H2O + Leucyl-Leucyl-Tryptophan  (cytosol)

420. Metabolism (Formation/Degradation) of LeuLeuTrp
   2 H2O + Leucyl-Leucyl-Tryptophan => 2 leucine + tryptophan  (cytosol)

421. Metabolism (Formation/Degradation) of LeuPro (reversible)
   leucine + proline => H2O + Leucyl-Proline  (cytosol)

422. Metabolism (Formation/Degradation) of LeuPro
   H2O + Leucyl-Proline => leucine + proline  (cytosol)

423. Metabolism (Formation/Degradation) of LeuSerTrp (reversible)
   leucine + serine + tryptophan => 2 H2O + Leucyl-Seryl-Tryptophan  (cytosol)

424. Metabolism (Formation/Degradation) of LeuSerTrp
   2 H2O + Leucyl-Seryl-Tryptophan => leucine + serine + tryptophan  (cytosol)

425. Metabolism (Formation/Degradation) of LeuTrp (reversible)
   leucine + tryptophan => H2O + Leucyl-Tryptophan  (cytosol)

426. Metabolism (Formation/Degradation) of LeuTrp
   H2O + Leucyl-Tryptophan => leucine + tryptophan  (cytosol)

427. Metabolism (Formation/Degradation) of LeuVal (reversible)
   leucine + valine => H2O + Leucyl-Valine  (cytosol)

428. Metabolism (Formation/Degradation) of LeuVal
   H2O + Leucyl-Valine => leucine + valine  (cytosol)

429. Metabolism (Formation/Degradation) of PheLeu (reversible)
   leucine + phenylalanine => H2O + Phenylalanyl-Leucine  (cytosol)

430. Metabolism (Formation/Degradation) of PheLeu
   H2O + Phenylalanyl-Leucine => leucine + phenylalanine  (cytosol)

431. Metabolism (Formation/Degradation) of PheTrpLeu (reversible)
   leucine + phenylalanine + tryptophan => 2 H2O + Phenylalanyl-Tryptophanyl-Leucine  (cytosol)

432. Metabolism (Formation/Degradation) of PheTrpLeu
   2 H2O + Phenylalanyl-Tryptophanyl-Leucine => leucine + phenylalanine + tryptophan  (cytosol)

433. Metabolism (Formation/Degradation) of TrpLeuVal (reversible)
   leucine + tryptophan + valine => 2 H2O + Tryptophanyl-Leucyl-Valine  (cytosol)

434. Metabolism (Formation/Degradation) of TrpLeuVal
   2 H2O + Tryptophanyl-Leucyl-Valine => leucine + tryptophan + valine  (cytosol)

435. Metabolism (Formation/Degradation) of TrpProLeu (reversible)
   leucine + proline + tryptophan => 2 H2O + Tryptophanyl-Prolyl-Leucine  (cytosol)

436. Metabolism (Formation/Degradation) of TrpProLeu
   2 H2O + Tryptophanyl-Prolyl-Leucine => leucine + proline + tryptophan  (cytosol)

437. Metabolism (Formation/Degradation) of ValLeuPhe (reversible)
   leucine + phenylalanine + valine => 2 H2O + Valyl-Leucyl-Phenylalanine  (cytosol)

438. Metabolism (Formation/Degradation) of ValLeuPhe
   2 H2O + Valyl-Leucyl-Phenylalanine => leucine + phenylalanine + valine  (cytosol)

439. Metabolism (Formation/Degradation) of MetTrpPhe (reversible)
   methionine + phenylalanine + tryptophan => 2 H2O + Methionyl-Tryptophanyl-Phenylalanine  (cytosol)

440. Metabolism (Formation/Degradation) of MetTrpPhe
   2 H2O + Methionyl-Tryptophanyl-Phenylalanine => methionine + phenylalanine + tryptophan  (cytosol)

441. Metabolism (Formation/Degradation) of ThrtyrMet (reversible)
   methionine + threonine + tyrosine => 2 H2O + Threonyl-Tyrosyl-Methionine  (cytosol)

442. Metabolism (Formation/Degradation) of ThrtyrMet
   2 H2O + Threonyl-Tyrosyl-Methionine => methionine + threonine + tyrosine  (cytosol)

443. Metabolism (Formation/Degradation) of TrpMetVal (reversible)
   methionine + tryptophan + valine => 2 H2O + Tryptophanyl-Methionyl-Valine  (cytosol)

444. Metabolism (Formation/Degradation) of TrpMetVal
   2 H2O + Tryptophanyl-Methionyl-Valine => methionine + tryptophan + valine  (cytosol)

445. Metabolism (Formation/Degradation) of TyrValMet (reversible)
   methionine + tyrosine + valine => 2 H2O + Tyrosyl-Valyl-Methionine  (cytosol)

446. Metabolism (Formation/Degradation) of TyrValMet
   2 H2O + Tyrosyl-Valyl-Methionine => methionine + tyrosine + valine  (cytosol)

447. Metabolism (Formation/Degradation) of Phetyr (reversible)
   phenylalanine + tyrosine => H2O + Phenylalanyl-Tyrosine  (cytosol)

448. Metabolism (Formation/Degradation) of Phetyr
   H2O + Phenylalanyl-Tyrosine => phenylalanine + tyrosine  (cytosol)

449. Metabolism (Formation/Degradation) of PhePhe (reversible)
   2 phenylalanine => H2O + Phenylalanyl-Phenylalanine  (cytosol)

450. Metabolism (Formation/Degradation) of PhePhe
   H2O + Phenylalanyl-Phenylalanine => 2 phenylalanine  (cytosol)

451. Metabolism (Formation/Degradation) of PheSerTrp (reversible)
   phenylalanine + serine + tryptophan => 2 H2O + Phenylalanyl-Seryl-Tryptophan  (cytosol)

452. Metabolism (Formation/Degradation) of PheSerTrp
   2 H2O + Phenylalanyl-Seryl-Tryptophan => phenylalanine + serine + tryptophan  (cytosol)

453. Metabolism (Formation/Degradation) of ProPhe (reversible)
   phenylalanine + proline => H2O + Prolyl-Phenylalanine  (cytosol)

454. Metabolism (Formation/Degradation) of ProPhe
   H2O + Prolyl-Phenylalanine => phenylalanine + proline  (cytosol)

455. Metabolism (Formation/Degradation) of TrpPhe (reversible)
   phenylalanine + tryptophan => H2O + Tryptophanyl-Phenylalanine  (cytosol)

456. Metabolism (Formation/Degradation) of TrpPhe
   H2O + Tryptophanyl-Phenylalanine => phenylalanine + tryptophan  (cytosol)

457. Metabolism (Formation/Degradation) of TyrPhetyr (reversible)
   phenylalanine + 2 tyrosine => 2 H2O + Tyrosyl-Phenylalanyl-Tyrosine  (cytosol)

458. Metabolism (Formation/Degradation) of TyrPhetyr
   2 H2O + Tyrosyl-Phenylalanyl-Tyrosine => phenylalanine + 2 tyrosine  (cytosol)

459. Metabolism (Formation/Degradation) of TyrTrpPhe (reversible)
   phenylalanine + tryptophan + tyrosine => 2 H2O + Tyrosyl-Tryptophanyl-Phenylalanine  (cytosol)

460. Metabolism (Formation/Degradation) of TyrTrpPhe
   2 H2O + Tyrosyl-Tryptophanyl-Phenylalanine => phenylalanine + tryptophan + tyrosine  (cytosol)

461. Metabolism (Formation/Degradation) of ValTrpPhe (reversible)
   phenylalanine + tryptophan + valine => 2 H2O + Valyl-Tryptophanyl-Phenylalanine  (cytosol)

462. Metabolism (Formation/Degradation) of ValTrpPhe
   2 H2O + Valyl-Tryptophanyl-Phenylalanine => phenylalanine + tryptophan + valine  (cytosol)

463. Metabolism (Formation/Degradation) of ProTrpThr (reversible)
   proline + threonine + tryptophan => 2 H2O + Prolyl-Tryptophanyl-Threonine  (cytosol)

464. Metabolism (Formation/Degradation) of ProTrpThr
   2 H2O + Prolyl-Tryptophanyl-Threonine => proline + threonine + tryptophan  (cytosol)

465. Metabolism (Formation/Degradation) of ProProPro (reversible)
   3 proline => 2 H2O + Prolyl-Prolyl-Proline  (cytosol)

466. Metabolism (Formation/Degradation) of ProProPro
   2 H2O + Prolyl-Prolyl-Proline => 3 proline  (cytosol)

467. Metabolism (Formation/Degradation) of TrpProVal (reversible)
   proline + tryptophan + valine => 2 H2O + Tryptophanyl-Prolyl-Valine  (cytosol)

468. Metabolism (Formation/Degradation) of TrpProVal
   2 H2O + Tryptophanyl-Prolyl-Valine => proline + tryptophan + valine  (cytosol)

469. Metabolism (Formation/Degradation) of ValProTrp (reversible)
   proline + tryptophan + valine => 2 H2O + Valyl-Prolyl-Tryptophan  (cytosol)

470. Metabolism (Formation/Degradation) of ValProTrp
   2 H2O + Valyl-Prolyl-Tryptophan => proline + tryptophan + valine  (cytosol)

471. Metabolism (Formation/Degradation) of TrpSertyr (reversible)
   serine + tryptophan + tyrosine => 2 H2O + Tryptophanyl-Seryl-Tyrosine  (cytosol)

472. Metabolism (Formation/Degradation) of TrpSertyr
   2 H2O + Tryptophanyl-Seryl-Tyrosine => serine + tryptophan + tyrosine  (cytosol)

473. Metabolism (Formation/Degradation) of TrpThrtyr (reversible)
   threonine + tryptophan + tyrosine => 2 H2O + Tryptophanyl-Threonyl-Tyrosine  (cytosol)

474. Metabolism (Formation/Degradation) of TrpThrtyr
   2 H2O + Tryptophanyl-Threonyl-Tyrosine => threonine + tryptophan + tyrosine  (cytosol)

475. Metabolism (Formation/Degradation) of TyrThr (reversible)
   threonine + tyrosine => H2O + Tyrosyl-Threonine  (cytosol)

476. Metabolism (Formation/Degradation) of TyrThr
   H2O + Tyrosyl-Threonine => threonine + tyrosine  (cytosol)

477. Metabolism (Formation/Degradation) of Trptyrtyr (reversible)
   tryptophan + 2 tyrosine => 2 H2O + Tryptophanyl-Tyrosyl-Tyrosine  (cytosol)

478. Metabolism (Formation/Degradation) of Trptyrtyr
   2 H2O + Tryptophanyl-Tyrosyl-Tyrosine => tryptophan + 2 tyrosine  (cytosol)

479. Metabolism (Formation/Degradation) of ValTrpVal (reversible)
   tryptophan + 2 valine => 2 H2O + Valyl-Tryptophanyl-Valine  (cytosol)

480. Metabolism (Formation/Degradation) of ValTrpVal
   2 H2O + Valyl-Tryptophanyl-Valine => tryptophan + 2 valine  (cytosol)

481. Metabolism (Formation/Degradation) of ValVal (reversible)
   2 valine => H2O + Valyl-Valine  (cytosol)

482. Metabolism (Formation/Degradation) of ValVal
   H2O + Valyl-Valine => 2 valine  (cytosol)

483. Metabolism (Formation/Degradation) of Tyrtyr (reversible)
   2 tyrosine => H2O + Tyrosyl-Tyrosine  (cytosol)

484. Metabolism (Formation/Degradation) of Tyrtyr
   H2O + Tyrosyl-Tyrosine => 2 tyrosine  (cytosol)

Subsystem: Peptide metabolism